Pathway: Ribosome - Carettochelys insculpta (pitted-shelled turtle)
KEGG pathway ciz03010
Organism: Carettochelys insculpta (pitted-shelled turtle) (Eukaryotes > Animals > Reptiles > Testudines)
Projected from a reference pathway through KEGG orthologs, so not all of it need apply to this organism.
Only part of this genome's gene assignments is listed here.
Class: Genetic Information Processing > Translation

## Genes
  142002899: small subunit 18S ribosomal RNA [K01979]
  142005971: small subunit 18S ribosomal RNA [K01979]
  142005972: small subunit 18S ribosomal RNA [K01979]
  142005973: small subunit 18S ribosomal RNA [K01979]
  142005974: small subunit 18S ribosomal RNA [K01979]
  142005975: small subunit 18S ribosomal RNA [K01979]
  142005976: small subunit 18S ribosomal RNA [K01979]
  142005977: small subunit 18S ribosomal RNA [K01979]
  142005978: small subunit 18S ribosomal RNA [K01979]
  142005979: small subunit 18S ribosomal RNA [K01979]
  142005980: small subunit 18S ribosomal RNA [K01979]
  142005982: small subunit 18S ribosomal RNA [K01979]
  142005983: small subunit 18S ribosomal RNA [K01979]
  142005984: small subunit 18S ribosomal RNA [K01979]
  142005985: small subunit 18S ribosomal RNA [K01979]
  142005986: small subunit 18S ribosomal RNA [K01979]
  142005987: small subunit 18S ribosomal RNA [K01979]
  142005988: small subunit 18S ribosomal RNA [K01979]
  142005989: small subunit 18S ribosomal RNA [K01979]
  142005990: small subunit 18S ribosomal RNA [K01979]
  142005991: small subunit 18S ribosomal RNA [K01979]
  142005994: small subunit 18S ribosomal RNA [K01979]
  142005995: small subunit 18S ribosomal RNA [K01979]
  142005996: small subunit 18S ribosomal RNA [K01979]
  142005997: small subunit 18S ribosomal RNA [K01979]
  142005998: small subunit 18S ribosomal RNA [K01979]
  142006153: small subunit 18S ribosomal RNA [K01979]
  142006154: small subunit 18S ribosomal RNA [K01979]
  142006155: small subunit 18S ribosomal RNA [K01979]
  142006156: small subunit 18S ribosomal RNA [K01979]
  142006157: small subunit 18S ribosomal RNA [K01979]
  142006158: small subunit 18S ribosomal RNA [K01979]
  142006160: small subunit 18S ribosomal RNA [K01979]
  142006161: small subunit 18S ribosomal RNA [K01979]
  142006162: small subunit 18S ribosomal RNA [K01979]
  142006163: small subunit 18S ribosomal RNA [K01979]
  142006165: small subunit 18S ribosomal RNA [K01979]
  142006166: small subunit 18S ribosomal RNA [K01979]
  142006167: small subunit 18S ribosomal RNA [K01979]
  142006168: small subunit 18S ribosomal RNA [K01979]
  142006169: small subunit 18S ribosomal RNA [K01979]
  142006205: small subunit 18S ribosomal RNA [K01979]
  142006208: small subunit 18S ribosomal RNA [K01979]
  142006209: small subunit 18S ribosomal RNA [K01979]
  142006210: small subunit 18S ribosomal RNA [K01979]
  142006211: small subunit 18S ribosomal RNA [K01979]
  142006212: small subunit 18S ribosomal RNA [K01979]
  142006213: small subunit 18S ribosomal RNA [K01979]
  142006214: small subunit 18S ribosomal RNA [K01979]
  142006215: small subunit 18S ribosomal RNA [K01979]
  142006216: small subunit 18S ribosomal RNA [K01979]
  142006217: small subunit 18S ribosomal RNA [K01979]
  142006242: small subunit 18S ribosomal RNA [K01979]
  142006243: small subunit 18S ribosomal RNA [K01979]
  142006244: small subunit 18S ribosomal RNA [K01979]
  142006245: small subunit 18S ribosomal RNA [K01979]
  142006247: small subunit 18S ribosomal RNA [K01979]
  142006248: small subunit 18S ribosomal RNA [K01979]
  142006250: small subunit 18S ribosomal RNA [K01979]
  142006251: small subunit 18S ribosomal RNA [K01979]
  142006252: small subunit 18S ribosomal RNA [K01979]
  142006253: small subunit 18S ribosomal RNA [K01979]
  142006298: small subunit 18S ribosomal RNA [K01979]
  142006299: small subunit 18S ribosomal RNA [K01979]
  142006301: small subunit 18S ribosomal RNA [K01979]
  142006302: small subunit 18S ribosomal RNA [K01979]
  142006303: small subunit 18S ribosomal RNA [K01979]
  142006324: small subunit 18S ribosomal RNA [K01979]
  142006325: small subunit 18S ribosomal RNA [K01979]
  142006326: small subunit 18S ribosomal RNA [K01979]
  142006327: small subunit 18S ribosomal RNA [K01979]
  142006329: small subunit 18S ribosomal RNA [K01979]
  142006330: small subunit 18S ribosomal RNA [K01979]
  142006331: small subunit 18S ribosomal RNA [K01979]
  142006357: small subunit 18S ribosomal RNA [K01979]
  142006358: small subunit 18S ribosomal RNA [K01979]
  142006359: small subunit 18S ribosomal RNA [K01979]
  142006361: small subunit 18S ribosomal RNA [K01979]
  142006362: small subunit 18S ribosomal RNA [K01979]
  142006363: small subunit 18S ribosomal RNA [K01979]
  142006364: small subunit 18S ribosomal RNA [K01979]
  142006380: small subunit 18S ribosomal RNA [K01979]
  142006381: small subunit 18S ribosomal RNA [K01979]
  142006382: small subunit 18S ribosomal RNA [K01979]
  142006383: small subunit 18S ribosomal RNA [K01979]
  142006384: small subunit 18S ribosomal RNA [K01979]
  142006399: small subunit 18S ribosomal RNA [K01979]
  142006400: small subunit 18S ribosomal RNA [K01979]
  142006401: small subunit 18S ribosomal RNA [K01979]
  142006402: small subunit 18S ribosomal RNA [K01979]
  142006413: small subunit 18S ribosomal RNA [K01979]
  142006414: small subunit 18S ribosomal RNA [K01979]
  142006415: small subunit 18S ribosomal RNA [K01979]
  142006436: small subunit 18S ribosomal RNA [K01979]
  142006438: small subunit 18S ribosomal RNA [K01979]
  142006439: small subunit 18S ribosomal RNA [K01979]
  142006455: small subunit 18S ribosomal RNA [K01979]
  142006456: small subunit 18S ribosomal RNA [K01979]
  142006466: small subunit 18S ribosomal RNA [K01979]
  142006467: small subunit 18S ribosomal RNA [K01979]
  142006478: small subunit 18S ribosomal RNA [K01979]
  142006484: small subunit 18S ribosomal RNA [K01979]
  142006486: small subunit 18S ribosomal RNA [K01979]
  142006487: small subunit 18S ribosomal RNA [K01979]
  142006493: small subunit 18S ribosomal RNA [K01979]
  142006495: small subunit 18S ribosomal RNA [K01979]
  142006501: small subunit 18S ribosomal RNA [K01979]
  142006510: small subunit 18S ribosomal RNA [K01979]
  142006521: small subunit 18S ribosomal RNA [K01979]
  142006522: small subunit 18S ribosomal RNA [K01979]
  142006524: small subunit 18S ribosomal RNA [K01979]
  142006529: small subunit 18S ribosomal RNA [K01979]
  142006531: small subunit 18S ribosomal RNA [K01979]
  142006537: small subunit 18S ribosomal RNA [K01979]
  142006545: small subunit 18S ribosomal RNA [K01979]
  142006555: small subunit 18S ribosomal RNA [K01979]
  142006562: small subunit 18S ribosomal RNA [K01979]
  142006568: small subunit 18S ribosomal RNA [K01979]
  142006569: small subunit 18S ribosomal RNA [K01979]
  142006576: small subunit 18S ribosomal RNA [K01979]
  142006582: small subunit 18S ribosomal RNA [K01979]
  142006588: small subunit 18S ribosomal RNA [K01979]
  142006589: small subunit 18S ribosomal RNA [K01979]
  142006595: small subunit 18S ribosomal RNA [K01979]
  142006596: small subunit 18S ribosomal RNA [K01979]
  142006603: small subunit 18S ribosomal RNA [K01979]
  142006609: small subunit 18S ribosomal RNA [K01979]
  142006610: small subunit 18S ribosomal RNA [K01979]
  142006615: small subunit 18S ribosomal RNA [K01979]
  142006616: small subunit 18S ribosomal RNA [K01979]
  142006622: small subunit 18S ribosomal RNA [K01979]
  142006629: small subunit 18S ribosomal RNA [K01979]
  142006630: small subunit 18S ribosomal RNA [K01979]
  142006635: small subunit 18S ribosomal RNA [K01979]
  142006641: small subunit 18S ribosomal RNA [K01979]
  142006642: small subunit 18S ribosomal RNA [K01979]
  142006646: small subunit 18S ribosomal RNA [K01979]
  142006647: small subunit 18S ribosomal RNA [K01979]
  142006653: small subunit 18S ribosomal RNA [K01979]
  142006654: small subunit 18S ribosomal RNA [K01979]
  142006659: small subunit 18S ribosomal RNA [K01979]
  142006660: small subunit 18S ribosomal RNA [K01979]
  142006666: small subunit 18S ribosomal RNA [K01979]
  142006673: small subunit 18S ribosomal RNA [K01979]
  142006674: small subunit 18S ribosomal RNA [K01979]
  142006678: small subunit 18S ribosomal RNA [K01979]
  142006683: small subunit 18S ribosomal RNA [K01979]
  142006688: small subunit 18S ribosomal RNA [K01979]
  142006694: small subunit 18S ribosomal RNA [K01979]
  142006699: small subunit 18S ribosomal RNA [K01979]
  142006700: small subunit 18S ribosomal RNA [K01979]
  142006706: small subunit 18S ribosomal RNA [K01979]
  142006711: small subunit 18S ribosomal RNA [K01979]
  142006717: small subunit 18S ribosomal RNA [K01979]
  142006722: small subunit 18S ribosomal RNA [K01979]
  142006727: small subunit 18S ribosomal RNA [K01979]
  142006730: small subunit 18S ribosomal RNA [K01979]
  142006735: small subunit 18S ribosomal RNA [K01979]
  142006739: small subunit 18S ribosomal RNA [K01979]
  142006744: small subunit 18S ribosomal RNA [K01979]
  142006747: small subunit 18S ribosomal RNA [K01979]
  142006752: small subunit 18S ribosomal RNA [K01979]
  142006756: small subunit 18S ribosomal RNA [K01979]
  142006760: small subunit 18S ribosomal RNA [K01979]
  142006765: small subunit 18S ribosomal RNA [K01979]
  142006769: small subunit 18S ribosomal RNA [K01979]
  142006773: small subunit 18S ribosomal RNA [K01979]
  142006778: small subunit 18S ribosomal RNA [K01979]
  142006783: small subunit 18S ribosomal RNA [K01979]
  142006787: small subunit 18S ribosomal RNA [K01979]
  142006791: small subunit 18S ribosomal RNA [K01979]
  142009881: small subunit 18S ribosomal RNA [K01979]
  142009882: small subunit 18S ribosomal RNA [K01979]
  142009883: small subunit 18S ribosomal RNA [K01979]
  142009884: small subunit 18S ribosomal RNA [K01979]
  142009885: small subunit 18S ribosomal RNA [K01979]
  142009886: small subunit 18S ribosomal RNA [K01979]
  142009888: small subunit 18S ribosomal RNA [K01979]
  142009889: small subunit 18S ribosomal RNA [K01979]
  142009890: small subunit 18S ribosomal RNA [K01979]
  142009891: small subunit 18S ribosomal RNA [K01979]
  142009892: small subunit 18S ribosomal RNA [K01979]
  142009894: small subunit 18S ribosomal RNA [K01979]
  142009895: small subunit 18S ribosomal RNA [K01979]
  142006002: large subunit 28S/25S ribosomal RNA [K01982]
  142006003: large subunit 28S/25S ribosomal RNA [K01982]
  142006004: large subunit 28S/25S ribosomal RNA [K01982]
  142006005: large subunit 28S/25S ribosomal RNA [K01982]
  142006006: large subunit 28S/25S ribosomal RNA [K01982]
  142006007: large subunit 28S/25S ribosomal RNA [K01982]
  142006009: large subunit 28S/25S ribosomal RNA [K01982]
  142006010: large subunit 28S/25S ribosomal RNA [K01982]
  142006011: large subunit 28S/25S ribosomal RNA [K01982]
  142006012: large subunit 28S/25S ribosomal RNA [K01982]
  142006014: large subunit 28S/25S ribosomal RNA [K01982]
  142006015: large subunit 28S/25S ribosomal RNA [K01982]
  142006016: large subunit 28S/25S ribosomal RNA [K01982]
  142006017: large subunit 28S/25S ribosomal RNA [K01982]
  142006018: large subunit 28S/25S ribosomal RNA [K01982]
  142006019: large subunit 28S/25S ribosomal RNA [K01982]
  142006020: large subunit 28S/25S ribosomal RNA [K01982]
  142006021: large subunit 28S/25S ribosomal RNA [K01982]
  142006022: large subunit 28S/25S ribosomal RNA [K01982]
  142006023: large subunit 28S/25S ribosomal RNA [K01982]
  142006025: large subunit 28S/25S ribosomal RNA [K01982]
  142006026: large subunit 28S/25S ribosomal RNA [K01982]
  142006114: large subunit 28S/25S ribosomal RNA [K01982]
  142006115: large subunit 28S/25S ribosomal RNA [K01982]
  142006116: large subunit 28S/25S ribosomal RNA [K01982]
  142006117: large subunit 28S/25S ribosomal RNA [K01982]
  142006118: large subunit 28S/25S ribosomal RNA [K01982]
  142006119: large subunit 28S/25S ribosomal RNA [K01982]
  142006121: large subunit 28S/25S ribosomal RNA [K01982]
  142006122: large subunit 28S/25S ribosomal RNA [K01982]
  142006123: large subunit 28S/25S ribosomal RNA [K01982]
  142006124: large subunit 28S/25S ribosomal RNA [K01982]
  142006125: large subunit 28S/25S ribosomal RNA [K01982]
  142006126: large subunit 28S/25S ribosomal RNA [K01982]
  142006127: large subunit 28S/25S ribosomal RNA [K01982]
  142006172: large subunit 28S/25S ribosomal RNA [K01982]
  142006173: large subunit 28S/25S ribosomal RNA [K01982]
  142006174: large subunit 28S/25S ribosomal RNA [K01982]
  142006175: large subunit 28S/25S ribosomal RNA [K01982]
  142006176: large subunit 28S/25S ribosomal RNA [K01982]
  142006178: large subunit 28S/25S ribosomal RNA [K01982]
  142006179: large subunit 28S/25S ribosomal RNA [K01982]
  142006180: large subunit 28S/25S ribosomal RNA [K01982]
  142006181: large subunit 28S/25S ribosomal RNA [K01982]
  142006182: large subunit 28S/25S ribosomal RNA [K01982]
  142006221: large subunit 28S/25S ribosomal RNA [K01982]
  142006255: large subunit 28S/25S ribosomal RNA [K01982]
  142006256: large subunit 28S/25S ribosomal RNA [K01982]
  142006257: large subunit 28S/25S ribosomal RNA [K01982]
  142006258: large subunit 28S/25S ribosomal RNA [K01982]
  142006260: large subunit 28S/25S ribosomal RNA [K01982]
  142006261: large subunit 28S/25S ribosomal RNA [K01982]
  142006262: large subunit 28S/25S ribosomal RNA [K01982]
  142006263: large subunit 28S/25S ribosomal RNA [K01982]
  142006264: large subunit 28S/25S ribosomal RNA [K01982]
  142006304: large subunit 28S/25S ribosomal RNA [K01982]
  142006305: large subunit 28S/25S ribosomal RNA [K01982]
  142006307: large subunit 28S/25S ribosomal RNA [K01982]
  142006308: large subunit 28S/25S ribosomal RNA [K01982]
  142006309: large subunit 28S/25S ribosomal RNA [K01982]
  142006333: large subunit 28S/25S ribosomal RNA [K01982]
  142006334: large subunit 28S/25S ribosomal RNA [K01982]
  142006335: large subunit 28S/25S ribosomal RNA [K01982]
  142006336: large subunit 28S/25S ribosomal RNA [K01982]
  142006337: large subunit 28S/25S ribosomal RNA [K01982]
  142006339: large subunit 28S/25S ribosomal RNA [K01982]
  142006366: large subunit 28S/25S ribosomal RNA [K01982]
  142006367: large subunit 28S/25S ribosomal RNA [K01982]
  142006368: large subunit 28S/25S ribosomal RNA [K01982]
  142006369: large subunit 28S/25S ribosomal RNA [K01982]
  142006370: large subunit 28S/25S ribosomal RNA [K01982]
  142006371: large subunit 28S/25S ribosomal RNA [K01982]
  142006386: large subunit 28S/25S ribosomal RNA [K01982]
  142006387: large subunit 28S/25S ribosomal RNA [K01982]
  142006389: large subunit 28S/25S ribosomal RNA [K01982]
  142006405: large subunit 28S/25S ribosomal RNA [K01982]
  142006406: large subunit 28S/25S ribosomal RNA [K01982]
  142006440: large subunit 28S/25S ribosomal RNA [K01982]
  142006441: large subunit 28S/25S ribosomal RNA [K01982]
  142006442: large subunit 28S/25S ribosomal RNA [K01982]
  142006457: large subunit 28S/25S ribosomal RNA [K01982]
  142006459: large subunit 28S/25S ribosomal RNA [K01982]
  142006461: large subunit 28S/25S ribosomal RNA [K01982]
  142006468: large subunit 28S/25S ribosomal RNA [K01982]
  142006469: large subunit 28S/25S ribosomal RNA [K01982]
  142006479: large subunit 28S/25S ribosomal RNA [K01982]
  142006480: large subunit 28S/25S ribosomal RNA [K01982]
  142006488: large subunit 28S/25S ribosomal RNA [K01982]
  142006489: large subunit 28S/25S ribosomal RNA [K01982]
  142006496: large subunit 28S/25S ribosomal RNA [K01982]
  142006497: large subunit 28S/25S ribosomal RNA [K01982]
  142006505: large subunit 28S/25S ribosomal RNA [K01982]
  142006506: large subunit 28S/25S ribosomal RNA [K01982]
  142006517: large subunit 28S/25S ribosomal RNA [K01982]
  142006518: large subunit 28S/25S ribosomal RNA [K01982]
  142006525: large subunit 28S/25S ribosomal RNA [K01982]
  142006532: large subunit 28S/25S ribosomal RNA [K01982]
  142006533: large subunit 28S/25S ribosomal RNA [K01982]
  142006539: large subunit 28S/25S ribosomal RNA [K01982]
  142006540: large subunit 28S/25S ribosomal RNA [K01982]
  142006556: large subunit 28S/25S ribosomal RNA [K01982]
  142006557: large subunit 28S/25S ribosomal RNA [K01982]
  142006565: large subunit 28S/25S ribosomal RNA [K01982]
  142006571: large subunit 28S/25S ribosomal RNA [K01982]
  142006572: large subunit 28S/25S ribosomal RNA [K01982]
  142006578: large subunit 28S/25S ribosomal RNA [K01982]
  142006579: large subunit 28S/25S ribosomal RNA [K01982]
  142006584: large subunit 28S/25S ribosomal RNA [K01982]
  142006591: large subunit 28S/25S ribosomal RNA [K01982]
  142006598: large subunit 28S/25S ribosomal RNA [K01982]
  142006599: large subunit 28S/25S ribosomal RNA [K01982]
  142006605: large subunit 28S/25S ribosomal RNA [K01982]
  142006612: large subunit 28S/25S ribosomal RNA [K01982]
  142006618: large subunit 28S/25S ribosomal RNA [K01982]
  142006619: large subunit 28S/25S ribosomal RNA [K01982]
  142006624: large subunit 28S/25S ribosomal RNA [K01982]
  142006632: large subunit 28S/25S ribosomal RNA [K01982]
  142006637: large subunit 28S/25S ribosomal RNA [K01982]
  142006638: large subunit 28S/25S ribosomal RNA [K01982]
  142006644: large subunit 28S/25S ribosomal RNA [K01982]
  142006650: large subunit 28S/25S ribosomal RNA [K01982]
  142006656: large subunit 28S/25S ribosomal RNA [K01982]
  142006662: large subunit 28S/25S ribosomal RNA [K01982]
  142006663: large subunit 28S/25S ribosomal RNA [K01982]
  142006670: large subunit 28S/25S ribosomal RNA [K01982]
  142006676: large subunit 28S/25S ribosomal RNA [K01982]
  142006680: large subunit 28S/25S ribosomal RNA [K01982]
  142006685: large subunit 28S/25S ribosomal RNA [K01982]
  142006691: large subunit 28S/25S ribosomal RNA [K01982]
  142006696: large subunit 28S/25S ribosomal RNA [K01982]
  142006702: large subunit 28S/25S ribosomal RNA [K01982]
  142006708: large subunit 28S/25S ribosomal RNA [K01982]
  142006713: large subunit 28S/25S ribosomal RNA [K01982]
  142006719: large subunit 28S/25S ribosomal RNA [K01982]
  142006724: large subunit 28S/25S ribosomal RNA [K01982]
  142006731: large subunit 28S/25S ribosomal RNA [K01982]
  142006736: large subunit 28S/25S ribosomal RNA [K01982]
  142006740: large subunit 28S/25S ribosomal RNA [K01982]
  142006742: large subunit 28S/25S ribosomal RNA [K01982]
  142006749: large subunit 28S/25S ribosomal RNA [K01982]
  142006757: large subunit 28S/25S ribosomal RNA [K01982]
  142006761: large subunit 28S/25S ribosomal RNA [K01982]
  142006766: large subunit 28S/25S ribosomal RNA [K01982]
  142006770: large subunit 28S/25S ribosomal RNA [K01982]
  142006774: large subunit 28S/25S ribosomal RNA [K01982]
  142006779: large subunit 28S/25S ribosomal RNA [K01982]
  142006784: large subunit 28S/25S ribosomal RNA [K01982]
  142006788: large subunit 28S/25S ribosomal RNA [K01982]
  142009899: large subunit 28S/25S ribosomal RNA [K01982]
  142009900: large subunit 28S/25S ribosomal RNA [K01982]
  142009901: large subunit 28S/25S ribosomal RNA [K01982]
  142009902: large subunit 28S/25S ribosomal RNA [K01982]
  142009903: large subunit 28S/25S ribosomal RNA [K01982]
  142009905: large subunit 28S/25S ribosomal RNA [K01982]
  142009906: large subunit 28S/25S ribosomal RNA [K01982]
  142009907: large subunit 28S/25S ribosomal RNA [K01982]
  142009908: large subunit 28S/25S ribosomal RNA [K01982]
  142005968: 5.8S ribosomal RNA [K01986]
  142006063: 5.8S ribosomal RNA [K01986]
  142006072: 5.8S ribosomal RNA [K01986]
  142006240: 5.8S ribosomal RNA [K01986]
  142006296: 5.8S ribosomal RNA [K01986]
  142006297: 5.8S ribosomal RNA [K01986]
  142006318: 5.8S ribosomal RNA [K01986]
  142006321: 5.8S ribosomal RNA [K01986]
  142006645: 5.8S ribosomal RNA [K01986]
  142006720: 5.8S ribosomal RNA [K01986]
  MRPL1 (142012837): large ribosomal subunit protein uL1m [K02863]
  MRPL10 (142002638): large subunit ribosomal protein L10 [K02864]
  RPL10A (142001793): large subunit ribosomal protein L10Ae [K02865]
  RPL10 (142024575): large subunit ribosomal protein L10e [K02866]
  MRPL11 (142019086): large subunit ribosomal protein L11 [K02867]
  RPL11 (142001360): large subunit ribosomal protein L11e [K02868]
  RPL12 (142023910): large subunit ribosomal protein L12e [K02870]
  RPL13A (142024343): large subunit ribosomal protein L13Ae [K02872]
  RPL13 (142020618): large subunit ribosomal protein L13e [K02873]
  MRPL14 (142011006): large subunit ribosomal protein L14 [K02874]
  RPL14 (142009773): large subunit ribosomal protein L14e [K02875]
  MRPL15 (142009325): large subunit ribosomal protein L15 [K02876]
  RPL15 (142007887): large subunit ribosomal protein L15e [K02877]
  MRPL16 (142014848): large subunit ribosomal protein L16 [K02878]
  MRPL18 (142010369): large subunit ribosomal protein L18 [K02881]
  RPL18A (142023098): large subunit ribosomal protein L18Ae [K02882]
  RPL18 (142024380): large subunit ribosomal protein L18e [K02883]
  RPL19 (142002643): large subunit ribosomal protein L19e [K02885]
  MRPL20 (142001070): large subunit ribosomal protein L20 [K02887]
  MRPL21 (142014797): large subunit ribosomal protein L21 [K02888]
  RPL21 (142008583): large subunit ribosomal protein L21e [K02889]
  MRPL22 (142021083): large subunit ribosomal protein L22 [K02890]
  RPL22 (142000964): large subunit ribosomal protein L22e [K02891]
  RPL22L1 (142018272): large subunit ribosomal protein L22e [K02891]
  MRPL23 (142014755): large subunit ribosomal protein L23 [K02892]
  RPL23A (142023002): large subunit ribosomal protein L23Ae [K02893]
  RPL23 (142002628): large subunit ribosomal protein L23e [K02894]
  MRPL24 (142003766): large subunit ribosomal protein L24 [K02895]
  RPL24 (142015556): large subunit ribosomal protein L24e [K02896]
  RSL24D1 (142019564): large subunit ribosomal protein L24e [K02896]
  RPL26L1 (142021326): large subunit ribosomal protein L26e [K02898]
  MRPL27 (142023637): large subunit ribosomal protein L27 [K02899]
  142014707: large ribosomal subunit protein uL15 [K02900]
  RPL27 (142002596): large subunit ribosomal protein L27e [K02901]
  MRPL28 (142021455): large subunit ribosomal protein L28 [K02902]
  RPL28 (142024382): large subunit ribosomal protein L28e [K02903]
  MRPL3 (142009757): large subunit ribosomal protein L3 [K02906]
  MRPL30 (142006803): large subunit ribosomal protein L30 [K02907]
  RPL30 (142009203): large subunit ribosomal protein L30e [K02908]
  142003301: large subunit ribosomal protein L31e [K02910]
  RPL31 (142011693): large subunit ribosomal protein L31e [K02910]
  RPL32 (142019324): large subunit ribosomal protein L32e [K02912]
  MRPL33 (142011029): large subunit ribosomal protein L33 [K02913]
  RPL34 (142012142): large subunit ribosomal protein L34e [K02915]
  MRPL35 (142011948): large subunit ribosomal protein L35 [K02916]
  RPL35A (142018534): large subunit ribosomal protein L35Ae [K02917]
  RPL35 (142023784): large subunit ribosomal protein L35e [K02918]
  MRPL36 (142008292): large subunit ribosomal protein L36 [K02919]
  RPL36 (142002270): large subunit ribosomal protein L36e [K02920]
  RPL37A (142016908): large subunit ribosomal protein L37Ae [K02921]
  142008302: large subunit ribosomal protein L37e [K02922]
  RPL37 (142013787): large subunit ribosomal protein L37e [K02922]
  RPL38 (142023641): large subunit ribosomal protein L38e [K02923]
  RPL39 (142020250): large subunit ribosomal protein L39e [K02924]
  RPL3 (142020959): large subunit ribosomal protein L3e [K02925]
  RPL3L (142021599): large subunit ribosomal protein L3e [K02925]
  UBA52 (142002256): ubiquitin-ribosomal protein eL40 fusion protein [K02927]
  RPL4 (142019658): large subunit ribosomal protein L4e [K02930]
  RPL6 (142022672): large subunit ribosomal protein L6e [K02934]
  MRPL12 (142023597): large subunit ribosomal protein L7/L12 [K02935]
  RPL7A (142023975): large subunit ribosomal protein L7Ae [K02936]
  RPL7 (142009276): large subunit ribosomal protein L7e [K02937]
  RPL8 (142013538): large subunit ribosomal protein L8e [K02938]
  MRPL9 (142003623): large subunit ribosomal protein L9 [K02939]
  RPL9 (142012446): large subunit ribosomal protein L9e [K02940]
  RPLP0 (142022509): large subunit ribosomal protein LP0 [K02941]
  RPLP1 (142009098): large subunit ribosomal protein LP1 [K02942]
  142002065: large subunit ribosomal protein LP2 [K02943]
  RPLP2 (142014774): large subunit ribosomal protein LP2 [K02943]
  RPS10 (142002051): small subunit ribosomal protein S10e [K02947]
  RPS11 (142002797): small subunit ribosomal protein S11e [K02949]
  MRPS12 (142024522): small subunit ribosomal protein S12 [K02950]
  RPS12 (142011309): small subunit ribosomal protein S12e [K02951]
  RPS13 (142014721): small subunit ribosomal protein S13e [K02953]
  MRPS14 (142017838): small subunit ribosomal protein S14 [K02954]
  RPS14 (142021082): small subunit ribosomal protein S14e [K02955]
  RPS15A (142021722): small subunit ribosomal protein S15Ae [K02957]
  RPS15 (142002279): small subunit ribosomal protein S15e [K02958]
  MRPS16 (142016939): small subunit ribosomal protein S16 [K02959]
  RPS16 (142022466): small subunit ribosomal protein S16e [K02960]
  MRPS17 (142023102): small subunit ribosomal protein S17 [K02961]
  RPS17 (142019430): small subunit ribosomal protein S17e [K02962]
  MRPS18C (142012813): small subunit ribosomal protein S18 [K02963]
  RPS18 (142024486): small subunit ribosomal protein S18e [K02964]
  RPS19 (142003726): small subunit ribosomal protein S19e [K02966]
  MRPS2 (142023929): small subunit ribosomal protein S2 [K02967]
  RPS20 (142008557): small subunit ribosomal protein S20e [K02969]
  MRPS21 (142003759): small subunit ribosomal protein S21 [K02970]
  RPS21 (142022159): small subunit ribosomal protein S21e [K02971]
  RPS24 (142016019): small subunit ribosomal protein S24e [K02974]
  RPS26 (142003458): small subunit ribosomal protein S26e [K02976]
  RPS27A (142010222): ubiquitin-ribosomal protein eS31 fusion protein [K02977]
  RPS27 (142003505): small subunit ribosomal protein S27e [K02978]
  142003658: small subunit ribosomal protein S27e [K02978]
  RPS27L (142019903): small subunit ribosomal protein S27e [K02978]
  RPS28 (142002125): small subunit ribosomal protein S28e [K02979]
  142007515: small subunit ribosomal protein S28e [K02979]
  RPS29 (142015094): small subunit ribosomal protein S29e [K02980]
  RPS2 (142021792): small subunit ribosomal protein S2e [K02981]
  FAU (142018945): small subunit ribosomal protein S30e [K02983]
  RPS3A (142012616): small subunit ribosomal protein S3Ae [K02984]
  RPS4X (142020232): small subunit ribosomal protein S4e [K02987]
  MRPS5 (142010766): small subunit ribosomal protein S5 [K02988]
  RPS5 (142024952): small subunit ribosomal protein S5e [K02989]
  MRPS6 (142014234): small subunit ribosomal protein S6 [K02990]
  RPS6 (142013501): small subunit ribosomal protein S6e [K02991]
  MRPS7 (142023668): small subunit ribosomal protein S7 [K02992]
  RPS7 (142011543): small subunit ribosomal protein S7e [K02993]
  RPS8 (142017804): small subunit ribosomal protein S8e [K02995]
  MRPS9 (142011574): small subunit ribosomal protein S9 [K02996]
  RPS9 (142024239): small subunit ribosomal protein S9e [K02997]
  RPSA (142008779): small subunit ribosomal protein SAe [K02998]
  RACK1 (142024922): guanine nucleotide-binding protein subunit beta-2-like 1 protein [K14753]
  MRPL58 (142023697): (RefSeq) large ribosomal subunit protein mL62 isoform X1 [K15033; EC 3.1.1.29]
  MRPS22 (142018150): small subunit ribosomal protein S22 [K17401]
  MRPS23 (142022960): small subunit ribosomal protein S23 [K17402]
  MRPS24 (142004227): small subunit ribosomal protein S24 [K17403]
  MRPS25 (142018939): small subunit ribosomal protein S25 [K17404]
  MRPS26 (142011929): small subunit ribosomal protein S26 [K17405]
  MRPS27 (142013690): small subunit ribosomal protein S27 [K17406]
  DAP3 (142003708): small subunit ribosomal protein S29 [K17408]
  MRPS30 (142013208): small subunit ribosomal protein S30 [K17409]
  MRPS31 (142004893): small subunit ribosomal protein S31 [K17410]
  MRPS33 (142019780): small subunit ribosomal protein S33 [K17411]
  MRPS34 (142021908): small subunit ribosomal protein S34 [K17412]
  MRPS35 (142007130): small subunit ribosomal protein S35 [K17413]
  KGD4 (142013175): small subunit ribosomal protein S36 [K17414]
  MRPL37 (142017913): large subunit ribosomal protein L37 [K17418]
  MRPL38 (142023464): large subunit ribosomal protein L38 [K17419]
  MRPL39 (142006951): large subunit ribosomal protein L39 [K17420]
  MRPL41 (142023956): large subunit ribosomal protein L41 [K17422]
  MRPL42 (142022238): large subunit ribosomal protein L42 [K17423]
  MRPL43 (142015613): large subunit ribosomal protein L43 [K17424]
  MRPL44 (142018168): large subunit ribosomal protein L44 [K17425; EC 3.1.26.-]
  MRPL46 (142019743): large subunit ribosomal protein L46 [K17427]
  MRPL47 (142018711): large subunit ribosomal protein L47 [K17428]
  MRPL49 (142018837): large subunit ribosomal protein L49 [K17430]
  MRPL50 (142013365): large subunit ribosomal protein L50 [K17431]
  MRPL51 (142007068): large subunit ribosomal protein L51 [K17432]
  MRPL54 (142002371): large subunit ribosomal protein L54 [K17435]
  MRPL55 (142008193): large subunit ribosomal protein L55 [K17436]
  PTCD3 (142012334): pentatricopeptide repeat domain-containing protein 3 (small subunit ribosomal protein S39) [K17659]
